LPS lipid A biosynthesis in Branchiibius hedensis

Class: Bacterial outer membrane biogenesis. Proteins placed by automatic annotation (unreviewed entries).

Member: UDP-N-acetylglucosamine diphosphorylase (EC 2.7.7.23); glucosamine-1-phosphate N-acetyltransferase (EC 2.3.1.157). Genes: glmU (SAMN04489750_2468, A0A2Y8ZT12)
  N-acetyl-alpha-D-glucosamine 1-phosphate + UTP + H(+) = UDP-N-acetyl-alpha-D-glucosamine + diphosphate [RHEA:13509]
  alpha-D-glucosamine 1-phosphate + acetyl-CoA = N-acetyl-alpha-D-glucosamine 1-phosphate + CoA + H(+) [RHEA:13725]
